EMBL GEMs Porphyromonas cangingivalis JCM 15983, a genome-scale metabolic model of Porphyromonas cangingivalis JCM 15983: subsystems with one or two reactions
The model file names no subsystems; reactions are grouped by the subsystem or pathway that their identifiers have in BiGG, VMH, KEGG or MetaCyc, so a group may be only a fragment of its pathway.

Aromatic Compounds Degradation, B Ketoadipate pathway
1. 3-oxoadipate CoA-transferase (3OADPCOAT), EC 2.8.3.6
   Succinyl-CoA + 3-Oxoadipate -> 3-Oxoadipyl-CoA + Succinate  (cytosol)

Benzoate degradation
1. 3-oxoadipyl-CoA thiolase (3OXCOAT), EC 2.3.1.174
   Coenzyme A + 3-Oxoadipyl-CoA -> Acetyl-CoA + Succinyl-CoA  (cytosol)
   Genes: WP_025837027.1

Butanoate metabolism
1. 4-hydroxybutanoyl-CoA dehydratase (4HBCOAH)
   4-Hydroxybutanoyl-CoA -> H2O + Vinylacetyl-CoA  (cytosol)
2. HCO3 equilibration reaction (HCO3E), EC 4.2.1.1
   CO2 + H2O <-> H+ + Bicarbonate  (cytosol)
   Genes: WP_025836604.1 (can also be spontaneous)

Fatty Acid Degradation
1. Acyl-CoA dehydrogenase (butanoyl-CoA) (ACOAD1), EC 1.3.99.2
   Crotonoyl-CoA + H+ + Nicotinamide adenine dinucleotide - reduced -> Butanoyl-CoA + Nicotinamide adenine dinucleotide  (cytosol)
   Genes: WP_025837413.1
2. Acyl-CoA dehydrogenase (hexanoyl-CoA) (ACOAD2), EC 1.3.1.44
   H+ + Trans-Hex-2-enoyl-CoA + Nicotinamide adenine dinucleotide - reduced -> Hexanoyl-CoA (n-C6:0CoA) + Nicotinamide adenine dinucleotide  (cytosol)
   Genes: WP_025837413.1

Nucleotides
1. Adenylate kinase (d form) (ADKd)
   DAMP + DATP <-> 2 DADP  (cytosol)
2. Adenylate kinase (CYTK2_1)
   CTP + DCMP <-> CDP + DCDP  (cytosol)

IMP Biosynthesis
1. Phosphoribosylaminoimidazole carboxylase (AIRCr), EC 4.1.1.21
   5-amino-1-(5-phospho-D-ribosyl)imidazole + CO2 <-> 5-amino-1-(5-phospho-D-ribosyl)imidazole-4-carboxylate + H+  (cytosol)
   Genes: WP_025836712.1

Stickland Reaction
1. D-alanine transaminase (ALATA_D), EC 2.6.1.21
   2-Oxoglutarate + D-Alanine <-> D-Glutamate + Pyruvate  (cytosol)

1 2 Propanediol Catabolism
1. Alcohol dehydrogenase Propanal (ALCD3ir), EC 1.1.1.202
   H+ + Nicotinamide adenine dinucleotide - reduced + Propanal <-> Nicotinamide adenine dinucleotide + 1-Propanol  (cytosol)
   Genes: WP_025838074.1

ATP-driven transport
1. L-asparagine transport via ABC system (ASNabc)
   ATP [cytosol] + H2O [cytosol] + L-Asparagine [extracellular space] -> ADP [cytosol] + L-Asparagine [cytosol] + H+ [cytosol] + Phosphate [cytosol]
2. L-threonine transport via ABC system (THRabc)
   ATP [cytosol] + H2O [cytosol] + L-Threonine [extracellular space] -> ADP [cytosol] + H+ [cytosol] + Phosphate [cytosol] + L-Threonine [cytosol]

Nucleotide Metabolism
1. CTP synthase  NH3 (CTPS1), EC 6.3.4.2
   ATP + Ammonium + UTP -> ADP + CTP + 2 H+ + Phosphate  (cytosol)
   Genes: WP_025837710.1
2. 5-Methylcytosine aminohydrolase (MCSNAH), EC 3.5.4.1
   H+ + H2O + 5-Methylcytosine <-> Ammonium + Thymine  (cytosol)
   Genes: WP_025836779.1

Lysine biosynthesis
1. Dihydrodipicolinate reductase (NADH) reversible (DHDPRx_r), EC 1.3.1.26
   2,3-Dihydrodipicolinate + H+ + Nicotinamide adenine dinucleotide - reduced <-> Nicotinamide adenine dinucleotide + 2,3,4,5-Tetrahydrodipicolinate  (cytosol)
   Genes: WP_025836702.1

Folate biosynthesis
1. Dihydroneopterin aldolase (DHNPA_1)
   Dihydroneopterin -> Glycolaldehyde + 2 Amino 4 hydroxy 6 hydroxymethyl 7 8 dihydropteridine  (cytosol)
   Genes: WP_025838151.1 or WP_025839026.1
2. PABB, EC 2.6.1.85
   Chorismate + Ammonium -> 4-amino-4-deoxychorismate + H2O  (cytosol)
   Genes: WP_025837819.1

Tetrahydrobiopterin
1. 6,7-dihydropteridine reductase (DHPR), EC 1.5.1.34
   H+ + Nicotinamide adenine dinucleotide - reduced + 6,7-Dihydrobiopterin -> Nicotinamide adenine dinucleotide + Tetrahydrobiopterin  (cytosol)
   Genes: WP_025837042.1

Pyrimidine catabolism
1. Dihydrouracil dehydrogenase (NADP) (DURAD), EC 1.3.1.2
   5,6-dihydrouracil + Nicotinamide adenine dinucleotide phosphate <-> H+ + Nicotinamide adenine dinucleotide phosphate - reduced + Uracil  (cytosol)
   Genes: WP_025838930.1

Fatty acid activation
1. Fatty acid  CoA ligase  hexadecanoate (FACOAL160), EC 6.2.1.3
   ATP + Coenzyme A + Hexadecanoate (n-C16:0) -> AMP + Palmitoyl-CoA (n-C16:0CoA) + Diphosphate  (cytosol)
   Genes: WP_025838013.1

Fatty Acid Metabolism
1. FAO10
   ATP + 9 Coenzyme A + 7 Flavin adenine dinucleotide oxidized + 8 H2O + 8 Nicotinamide adenine dinucleotide + Octadecenoate (n-C18:1) -> 9 Acetyl-CoA + AMP + 7 Flavin adenine dinucleotide reduced + 8 H+ + 8 Nicotinamide adenine dinucleotide - reduced + Diphosphate  (cytosol)
2. FAS200
   3 H+ + Malonyl-CoA + 2 Nicotinamide adenine dinucleotide phosphate - reduced + Octadecanoate (n-C18:0) -> CO2 + Coenzyme A + H2O + 2 Nicotinamide adenine dinucleotide phosphate + Arachidic acid  (cytosol)

Respiratory chain
1. FRDO, EC 1.18.1.2
   Nicotinamide adenine dinucleotide phosphate + Reduced ferredoxin <-> H+ + Nicotinamide adenine dinucleotide phosphate - reduced + Oxidized ferredoxin  (cytosol)
   Genes: WP_025839083.1 and WP_078735928.1

Galactose metabolism
1. Galactose 1 phosphate uridylyltransferase (GALT), EC 2.7.7.64
   Alpha-D-Galactose 1-phosphate + H+ + UTP <-> Diphosphate + UDPgalactose  (cytosol)

Glycine, serine and threonine metabolism
1. Glycine-cleavage complex (GCCa), EC 1.4.4.2
   Glycine + H+ + Lipoylprotein -> CO2 + S Aminomethyldihydrolipoylprotein  (cytosol)

One carbon pool by folate
1. Glycine cleavage complex (GCCb), EC 2.1.2.10
   5,6,7,8-Tetrahydrofolate + S Aminomethyldihydrolipoylprotein -> 5,10-Methylenetetrahydrofolate + Ammonium + Dihydrolipolprotein  (cytosol)
   Genes: WP_025837544.1 or (WP_025836714.1 and WP_025837544.1)

Glyoxylate Metabolism
1. Glycerate kinase (GLYCK), EC 2.7.1.31
   ATP + (R)-Glycerate -> 3-Phospho-D-glycerate + ADP + H+  (cytosol)

Calvin cycle/Pentose phosphate pathway
1. Glyoxalase I; Ni-dependent (GLYOX_1), EC 4.4.1.5
   (R)-S-Lactoylglutathione <-> Reduced glutathione + Methylglyoxal  (cytosol)
   Genes: WP_036853573.1

Energy Metabolism
1. Ferredoxin NADPH linked hydrogenase (HYDFDN2r)
   2 H2 + Nicotinamide adenine dinucleotide phosphate + Ferredoxin (oxidized form 4:2) <-> 3 H+ + Nicotinamide adenine dinucleotide phosphate - reduced + Ferredoxin (reduced form 4:2)  (cytosol)

Fatty acid elongation
1. B-ketoacyl synthetase (palmitate, n-C16:0) (KAS8), EC 2.3.1.85
   Acetyl-CoA + 20 H+ + 7 Malonyl-CoA + 14 Nicotinamide adenine dinucleotide phosphate - reduced -> 7 CO2 + 8 Coenzyme A + 6 H2O + Hexadecanoate (n-C16:0) + 14 Nicotinamide adenine dinucleotide phosphate  (cytosol)
   Genes: WP_025836876.1 and WP_025838805.1

Terpenoid backbone biosynthesis
1. 2C-methyl-D-erythritol 2,4 cyclodiphosphate dehydratase (MECDPDH_syn)
   2-C-methyl-D-erythritol 2,4-cyclodiphosphate + Nicotinamide adenine dinucleotide phosphate - reduced -> 1-hydroxy-2-methyl-2-(E)-butenyl 4-diphosphate + H2O + Nicotinamide adenine dinucleotide phosphate  (cytosol)
   Genes: WP_025837262.1

Nicotinate and nicotinamide metabolism
1. NAPRTase (NAPRT), EC 2.4.2.11
   H+ + Nicotinate + 5-Phospho-alpha-D-ribose 1-diphosphate -> Nicotinate D-ribonucleotide + Diphosphate  (cytosol)
   Genes: WP_036854089.1

Purine metabolism
1. Nucleoside diphosphate kinase  ATPIDP (NDPK9), EC 2.7.4.6
   ATP + IDP -> ADP + ITP  (cytosol)

Biomass and maintenance functions
1. Nucleoside-triphosphatase (ATP) (NTP1), EC 3.6.4.9
   ATP + H2O -> ADP + H+ + Phosphate  (cytosol)
   Genes: WP_025837143.1 or WP_025838516.1 or WP_025839066.1
2. ATP maintenance requirement (ATPM), EC 3.6.1.15, 3.6.1.3, 3.6.1.5
   ATP + H2O -> ADP + H+ + Phosphate  (cytosol)
   Genes: none (spontaneous)

Nitrite metabolism
1. NTRARz
   Nitrate + Reduced thioredoxin -> H2O + Nitrite + Oxidized thioredoxin  (cytosol)
   Genes: WP_025838371.1

Photorespiration/Glyoxylate Degredation
1. Oxalate decarboxylase (OXADC), EC 4.1.1.2
   H+ + Oxalate -> CO2 + Formate  (cytosol)

Homogentisate Pathway
1. L-Phenylalanine,tetrahydrobiopterin:oxygen oxidoreductase (4-hydroxylating) Phenylalanine, tyrosine and tryptophan biosynthesis EC:1.14.16.1 (PHETHPTOX)
   O2 + L-Phenylalanine + Tetrahydrobiopterin -> H2O + L-Tyrosine + 6,7-Dihydrobiopterin  (cytosol)

Respiration
1. Polyphosphate kinase (PPK2r)
   ATP + Diphosphate -> ADP + Inorganic triphosphate  (cytosol)
   Genes: WP_025839587.1
2. Polyphosphate kinase (PPKr)
   ATP + Phosphate -> ADP + Diphosphate  (cytosol)
   Genes: WP_025839587.1

Vitamin B6 metabolism
1. Pyridoxine oxidase (PYDXNO), EC 1.4.3.5
   O2 + Pyridoxine -> Hydrogen peroxide + Pyridoxal  (cytosol)
   Genes: WP_025836795.1

Pyridoxine Metabolism
1. Pyridoxal oxidase (PYDXO), EC 1.4.3.5
   2 Hydrogen peroxide + Pyridoxamine -> 2 H2O + Ammonium + 0.5 O2 + Pyridoxal  (cytosol)
   Genes: WP_025836795.1

Pentose and glucuronate interconversions
1. Ribitol transport in via proton symporter (Rbtt2)
   H+ [extracellular space] + Ribitol [extracellular space] -> H+ [cytosol] + Ribitol [cytosol]
2. Ribitol dehydrogenase (RBTDG), EC 1.1.1.56
   Nicotinamide adenine dinucleotide + Ribitol <-> H+ + Nicotinamide adenine dinucleotide - reduced + D-Ribulose  (cytosol)

Glycogen and sucrose metabolism
1. Sucrose phosphate synthase (SPS), EC 2.4.1.14
   D-Fructose 6-phosphate + UDPglucose -> H+ + Sucrose 6-phosphate + UDP  (cytosol)
   Genes: WP_051522647.1

Glyoxylate and dicarboxylate metabolism
1. Serine-glyoxilate aminotransferase (SPT_syn), EC 2.6.1.45
   Glyoxylate + L-Serine <-> Glycine + Hydroxypyruvate  (cytosol)

Thiamine metabolism
1. Thiaminase (TMN), EC 3.5.99.2
   H2O + Thiamin -> 4-Amino-5-hydroxymethyl-2-methylpyrimidine + 4-Methyl-5-(2-hydroxyethyl)-thiazole + H+  (cytosol)